Organism: Helianthus annuus
Source: MapMan bin assignment (PLAZA 5.0)

Genes assigned to this bin (1):
- HanXRQChr09g0273891

MapMan bin: Protein translocation > endoplasmic reticulum > co-translational insertion system > SRP (signal recognition particle) complex > component SRP68
Identifier: 23.3.1.1.6
Parent bin: Protein translocation > endoplasmic reticulum > co-translational insertion system > SRP (signal recognition particle) complex
